Coenzyme F0 biosynthesis in Phytohabitans rumicis

Class: Cofactor biosynthesis. Proteins placed by automatic annotation (unreviewed entries).

Member: 5-amino-6-(D-ribitylamino)uracil--L-tyrosine 4-hydroxyphenyl transferase (EC 2.5.1.147); 7,8-didemethyl-8-hydroxy-5-deazariboflavin synthase (EC 4.3.1.32). Genes: fbiC_1 (Prum_050980, A0A6V8LBK2), fbiC_2 (Prum_087720, A0A6V8LHN7)
  5-amino-6-(D-ribitylamino)uracil + L-tyrosine + S-adenosyl-L-methionine = 5-amino-5-(4-hydroxybenzyl)-6-(D-ribitylimino)-5,6-dihydrouracil + 2-iminoacetate + 5'-deoxyadenosine + L-methionine + H(+) [RHEA:55200]
  5-amino-5-(4-hydroxybenzyl)-6-(D-ribitylimino)-5,6-dihydrouracil + S-adenosyl-L-methionine = 7,8-didemethyl-8-hydroxy-5-deazariboflavin + 5'-deoxyadenosine + L-methionine + NH4(+) + H(+) [RHEA:55204]
